Protein homeostasis > ubiquitin-proteasome system > ubiquitin-fold protein deconjugation > ubiquitin deconjugation > OTU deubiquitinase activities > deubiquitinase (OTU1)
Schrenkiella parvula, MapMan bin assignment (PLAZA 5.0)

Identifier: 19.2.3.1.2.1
Parent bin: Protein homeostasis > ubiquitin-proteasome system > ubiquitin-fold protein deconjugation > ubiquitin deconjugation > OTU deubiquitinase activities

Genes assigned to this bin (1):
- Sp1g24310
